Phosphatidylethanolamine biosynthesis in Cytospora leucostoma

Class: Phospholipid metabolism. Proteins placed by automatic annotation (unreviewed entries).

Sub-pathway: phosphatidylethanolamine from CDP-diacylglycerol
Step 1 of 2: CDP-diacylglycerol--serine O-phosphatidyltransferase (EC 2.7.8.8). Genes: VPNG_07806 (A0A423WEB4)
  a CDP-1,2-diacyl-sn-glycerol + L-serine = a 1,2-diacyl-sn-glycero-3-phospho-L-serine + CMP + H(+) [RHEA:16913]
Step 2 of 2: phosphatidylserine decarboxylase (EC 4.1.1.65). Genes: PSD2 (VPNG_06786, A0A423WVU5), PSD1 (VPNG_02233, A0A423XGS3)
  a 1,2-diacyl-sn-glycero-3-phospho-L-serine + H(+) = a 1,2-diacyl-sn-glycero-3-phosphoethanolamine + CO2 [RHEA:20828]

Not placed at a step:
Other members. Genes: VPNG_07702 (A0A423W8C7)
